# SNARE interactions in vesicular transport - Mya arenaria (softshell)
KEGG pathway maea04130
Organism: Mya arenaria (softshell) (Eukaryotes > Animals > other Protostomes > Mollusks)
Derived from the reference map by orthology, which does not show that the pathway is active here.
Only part of this genome's gene assignments is listed here.
Class: Genetic Information Processing > Folding, sorting and degradation

[Interactions and regulation (reference wiring, genes placed by orthology)]
128232074 [BET1]/128232246 [BET1] activates the complex of 128222871 [SEC22] + 128205124 [GOSR2] + 128208186 [STX5].
128222871 [SEC22] activates the complex of 128228159 [USE1] + 128211748 [STX18].

[Genes]
128244652: syntaxin 16 [K08489]
128208186: syntaxin 5 [K08490]
128211748: syntaxin 18 [K08492]
128232000: Golgi SNAP receptor complex member 1 [K08495]
128205124: Golgi SNAP receptor complex member 2 [K08496]
128224788: syntaxin 6 [K08498]
128232074: BET1-like protein isoform X1 [K08504]
128232246: BET1-like protein isoform X1 [K08504]
128228159: unconventional SNARE in the endoplasmic reticulum protein 1 [K08507]
128232537: synaptosomal-associated protein 29 [K08509]
128227824: vesicle-associated membrane protein 7 [K08515]
128211709: synaptobrevin homolog YKT6 [K08516]
128222871: vesicle transport protein SEC22 [K08517]
